Organism: Maledivibacter halophilus. Proteins placed by automatic annotation (unreviewed entries).

Sub-pathway: L-leucine from 3-methyl-2-oxobutanoate
Step 1 of 4: 2-isopropylmalate synthase (EC 2.3.3.13). Genes: leuA (SAMN02194393_03814, A0A1T5M5F8)
  3-methyl-2-oxobutanoate + acetyl-CoA + H2O = (2S)-2-isopropylmalate + CoA + H(+) [RHEA:21524]
Step 2 of 4: 3-isopropylmalate dehydratase (EC 4.2.1.33). Genes: leuC (SAMN02194393_03826, A0A1T5M4I1), leuD (SAMN02194393_03827, A0A1T5M520), leuC (SAMN02194393_04167, A0A1T5M900)
  (2R,3S)-3-isopropylmalate = (2S)-2-isopropylmalate [RHEA:32287]
Step 3 of 4: 3-isopropylmalate dehydrogenase (EC 1.1.1.85). Genes: leuB (SAMN02194393_03828, A0A1T5M5Q0)
  (2R,3S)-3-isopropylmalate + NAD(+) = 4-methyl-2-oxopentanoate + CO2 + NADH [RHEA:32271]
Step 4 of 4: branched-chain-amino-acid transaminase (EC 2.6.1.42). Genes: SAMN02194393_05433 (A0A1T5MW38)
  L-valine + 2-oxoglutarate = 3-methyl-2-oxobutanoate + L-glutamate [RHEA:24813]
  L-leucine + 2-oxoglutarate = 4-methyl-2-oxopentanoate + L-glutamate [RHEA:18321]
  L-isoleucine + 2-oxoglutarate = (S)-3-methyl-2-oxopentanoate + L-glutamate [RHEA:24801]

Pathway: L-leucine biosynthesis (amino-acid biosynthesis) in Maledivibacter halophilus.
